A KEGG organism pathway
Organism: Mucilaginibacter celer (Prokaryotes > Bacteria > Bacteroidota > Mucilaginibacter)
Derived from the reference map by orthology, which does not show that the pathway is active here.

[Reaction sequence 1]
1. L-Methionine => S-Adenosyl-L-methionine. Orthophosphate + Diphosphate + S-Adenosyl-L-methionine <=> ATP + L-Methionine + H2O (R00177, EC 2.5.1.6). Catalysed by S-adenosylmethionine synthetase: HYN43_001000.
2. S-Adenosyl-L-methionine => S-Adenosyl-L-homocysteine. S-Adenosyl-L-methionine + DNA cytosine <=> S-Adenosyl-L-homocysteine + 5-Methylcytosine in DNA (R04858, EC 2.1.1.37). Catalysed by DNA (cytosine-5)-methyltransferase 1: dcm (HYN43_023380).
3. S-Adenosyl-L-homocysteine => L-Homocysteine. S-Adenosyl-L-homocysteine + H2O <=> Adenosine + L-Homocysteine (R00192, EC 3.13.2.1). Catalysed by adenosylhomocysteinase: HYN43_029690.
4. L-Serine + L-Homocysteine => L-Cystathionine. L-Serine + L-Homocysteine <=> L-Cystathionine + H2O (R01290, EC 4.2.1.22). Catalysed by cystathionine beta-synthase: HYN43_005410.

[Reaction sequence 2 (genes listed for only part of it)]
1. L-Aspartate => 4-Phospho-L-aspartate. ATP + L-Aspartate <=> ADP + 4-Phospho-L-aspartate (R00480, EC 2.7.2.4). Catalysed by aspartate kinase: HYN43_016400, HYN43_014890, HYN43_011630; bifunctional aspartokinase / homoserine dehydrogenase 1: HYN43_023460.
2. 4-Phospho-L-aspartate => L-Aspartate 4-semialdehyde. L-Aspartate 4-semialdehyde + Orthophosphate + NADP+ <=> 4-Phospho-L-aspartate + NADPH + H+ (R02291, EC 1.2.1.11). Catalysed by aspartate-semialdehyde dehydrogenase: HYN43_029920.
3. L-Aspartate 4-semialdehyde <=> L-Homoserine. L-Homoserine + NAD+ <=> L-Aspartate 4-semialdehyde + NADH + H+ (R01773, EC 1.1.1.3). Catalysed by homoserine dehydrogenase: HYN43_009515; bifunctional aspartokinase / homoserine dehydrogenase 1: HYN43_023460. Alternatively: L-Homoserine + NADP+ <=> L-Aspartate 4-semialdehyde + NADPH + H+ (R01775, EC 1.1.1.3). Catalysed by homoserine dehydrogenase: HYN43_009515; bifunctional aspartokinase / homoserine dehydrogenase 1: HYN43_023460.
4. L-Homoserine <=> O-Succinyl-L-homoserine. Succinyl-CoA + L-Homoserine <=> CoA + O-Succinyl-L-homoserine (R01777, EC 2.3.1.46). Catalysed by homoserine O-acetyltransferase/O-succinyltransferase: metX (HYN43_009510).
5. O-Succinyl-L-homoserine => L-Cystathionine. O-Succinyl-L-homoserine + L-Cysteine <=> L-Cystathionine + Succinate (R03260, EC 2.5.1.48). Catalysed by cystathionine gamma-synthase: HYN43_009500.
6. From the product of step 3: L-Homoserine => O-Phospho-L-homoserine. ATP + L-Homoserine <=> ADP + O-Phospho-L-homoserine (R01771, EC 2.7.1.39). Catalysed by homoserine kinase: HYN43_023465.
7. O-Phospho-L-homoserine => L-Cystathionine. Reaction R13363. No gene is listed for this step.
8. L-Cystathionine => L-Homocysteine. Reaction R01286. No gene is listed for this step.
9. L-Homocysteine => L-Methionine. 5-Methyltetrahydrofolate + L-Homocysteine <=> Tetrahydrofolate + L-Methionine (R00946, EC 2.1.1.13). Catalysed by 5-methyltetrahydrofolate--homocysteine methyltransferase: HYN43_022790. Alternatively: 5-Methyltetrahydropteroyltri-L-glutamate + L-Homocysteine <=> Tetrahydropteroyltri-L-glutamate + L-Methionine (R04405, EC 2.1.1.14). Catalysed by 5-methyltetrahydropteroyltriglutamate--homocysteine methyltransferase: HYN43_009800.

[Further reactions]
L-Cystathionine <=> L-Cysteine. L-Cystathionine + H2O <=> L-Cysteine + Ammonia + 2-Oxobutanoate (R01001, EC 4.4.1.1). Catalysed by cystathionine gamma-lyase: HYN43_002280.
L-Serine <=> O-Acetyl-L-serine. L-Serine + Acetyl-CoA <=> O-Acetyl-L-serine + CoA (R00586, EC 2.3.1.30). Catalysed by serine O-acetyltransferase: HYN43_018175, HYN43_023650.
Methanethiol => L-Methionine. O-Acetyl-L-homoserine + Methanethiol <=> L-Methionine + Acetate (R00651, EC 2.5.1.49). Catalysed by O-acetylhomoserine (thiol)-lyase: HYN43_023635, HYN43_009505.
L-Homoserine => O-Acetyl-L-homoserine. Acetyl-CoA + L-Homoserine <=> CoA + O-Acetyl-L-homoserine (R01776, EC 2.3.1.31). Catalysed by homoserine O-acetyltransferase/O-succinyltransferase: metX.
O-Acetyl-L-homoserine => L-Homocysteine. O-Acetyl-L-homoserine + Hydrogen sulfide <=> L-Homocysteine + Acetate (R01287, EC 2.5.1.49). Catalysed by O-acetylhomoserine (thiol)-lyase: HYN43_023635, HYN43_009505.
O-Acetyl-L-homoserine => L-Homocysteine. O-Acetyl-L-homoserine + Thiosulfate + Thioredoxin + H+ <=> L-Homocysteine + Sulfite + Thioredoxin disulfide + Acetate (R02026). Catalysed by cystathionine gamma-synthase: HYN43_009500; O-acetylhomoserine (thiol)-lyase: HYN43_023635, HYN43_009505.
O-Acetyl-L-homoserine => L-Cystathionine. O-Acetyl-L-homoserine + L-Cysteine <=> L-Cystathionine + Acetate (R03217, EC 2.5.1.48). Catalysed by cystathionine gamma-synthase: HYN43_009500.
O-Succinyl-L-homoserine => 2-Oxobutanoate. O-Succinyl-L-homoserine + H2O <=> 2-Oxobutanoate + Succinate + Ammonia (R00999, EC 2.5.1.48). Catalysed by cystathionine gamma-synthase: HYN43_009500.
2-Oxobutanoate <=> (S)-2-Aminobutanoate. (S)-2-Aminobutanoate + 2-Oxoglutarate <=> 2-Oxobutanoate + L-Glutamate (R10991, EC 2.6.1.42). Catalysed by branched-chain amino acid aminotransferase: HYN43_017510, HYN43_019950.
O-Succinyl-L-homoserine => L-Homocysteine. O-Succinyl-L-homoserine + Hydrogen sulfide <=> L-Homocysteine + Succinate (R01288, EC 2.5.1.48). Catalysed by cystathionine gamma-synthase: HYN43_009500.
L-Cysteine <=> Pyruvate. L-Cysteine + H2O <=> Hydrogen sulfide + Pyruvate + Ammonia (R00782, EC 4.4.1.1). Catalysed by cystathionine gamma-lyase: HYN43_002280.
3-Sulfino-L-alanine => 3-Sulfinylpyruvate. 3-Sulfino-L-alanine + 2-Oxoglutarate <=> 3-Sulfinylpyruvate + L-Glutamate (R02619, EC 2.6.1.1). Catalysed by aspartate aminotransferase: HYN43_004685, HYN43_026700, HYN43_008540.
Mercaptopyruvate => Pyruvate. Mercaptopyruvate + Thioredoxin <=> Hydrogen sulfide + Pyruvate + Thioredoxin disulfide (R03105, EC 2.8.1.2). Catalysed by thiosulfate/3-mercaptopyruvate sulfurtransferase: HYN43_000900.
L-Cysteine <=> Mercaptopyruvate. L-Cysteine + 2-Oxoglutarate <=> Mercaptopyruvate + Glutamate (R00896, EC 2.6.1.1). Catalysed by aspartate aminotransferase: HYN43_004685, HYN43_026700, HYN43_008540.
L-Cysteate <=> 3-Sulfopyruvate. L-Cysteate + 2-Oxoglutarate <=> 3-Sulfopyruvate + L-Glutamate (R02433, EC 2.6.1.1). Catalysed by aspartate aminotransferase: HYN43_004685, HYN43_026700, HYN43_008540.
L-Cystine => Thiocysteine. L-Cystine + H2O <=> Pyruvate + Ammonia + Thiocysteine (R02408, EC 4.4.1.1). Catalysed by cystathionine gamma-lyase: HYN43_002280.
L-Serine => Dehydroalanine. L-Serine <=> Dehydroalanine + H2O (R00590, EC 4.3.1.17). Catalysed by L-serine dehydratase: HYN43_019895.
O-Phospho-L-serine <=> 3-Phosphonooxypyruvate. O-Phospho-L-serine + 2-Oxoglutarate <=> 3-Phosphonooxypyruvate + L-Glutamate (R04173, EC 2.6.1.52). Catalysed by phosphoserine aminotransferase: serC (HYN43_010785).
3-Phosphonooxypyruvate <=> 3-Phospho-D-glycerate. 3-Phospho-D-glycerate + NAD+ <=> 3-Phosphonooxypyruvate + NADH + H+ (R01513, EC 1.1.1.95). Catalysed by D-3-phosphoglycerate dehydrogenase / 2-oxoglutarate reductase: HYN43_018180, HYN43_010780, HYN43_019965, HYN43_025780.
1-Aminocyclopropane-1-carboxylate => 2-Oxobutanoate. 1-Aminocyclopropane-1-carboxylate + H2O <=> 2-Oxobutanoate + Ammonia (R00997, EC 3.5.99.7). Catalysed by 1-aminocyclopropane-1-carboxylate deaminase: HYN43_017520.
O-Acetyl-L-serine => S-Sulfo-L-cysteine. O-Acetyl-L-serine + Thiosulfate <=> S-Sulfo-L-cysteine + Acetate (R03132, EC 2.5.1.144). Catalysed by S-sulfo-L-cysteine synthase (O-acetyl-L-serine-dependent): cysM (HYN43_023645).
L-Methionine S-oxide => L-Methionine. L-Methionine + Thioredoxin disulfide + H2O <=> L-Methionine S-oxide + Thioredoxin (R02025, EC 1.8.4.14). Catalysed by L-methionine (R)-S-oxide reductase: HYN43_009420.

This pathway is Cysteine and methionine metabolism - Mucilaginibacter celer.
KEGG pathway muh00270
Class: Metabolism > Amino acid metabolism

[Modules complete in this genome]
Methionine degradation (M00035)
Cysteine biosynthesis, homocysteine + serine => cysteine (M00338)
